L-arginine degradation via ADI pathway in Mycobacterium innocens

Class: Amino-acid degradation. Proteins placed by automatic annotation (unreviewed entries).

Sub-pathway: carbamoyl phosphate from L-arginine
Step 1 of 2: arginine deiminase (EC 3.5.3.6). Genes: arcA (LAUMK13_04234, A0A498QC09)
  L-arginine + H2O = L-citrulline + NH4(+) [RHEA:19597]
